Organism: Comamonas thiooxydans. Proteins placed by automatic annotation (unreviewed entries).

Sub-pathway: protoheme from protoporphyrin-IX
Step 1 of 1: protoporphyrin ferrochelatase (EC 4.98.1.1); coproporphyrin ferrochelatase (EC 4.99.1.9). Genes: hemH (P608_11290, A0A0E3BVC0)
  heme b + 2 H(+) = protoporphyrin IX + Fe(2+) [RHEA:22584]
  Fe-coproporphyrin III + 2 H(+) = coproporphyrin III + Fe(2+) [RHEA:49572]

Pathway: protoheme biosynthesis (porphyrin-containing compound metabolism) in Comamonas thiooxydans.
